Spermidine biosynthesis in Luteibacter anthropi

Class: Amine and polyamine biosynthesis. Proteins placed by automatic annotation (unreviewed entries).

Sub-pathway: spermidine from putrescine
Step 1 of 1: spermidine synthase (EC 2.5.1.16). Genes: speE (HBF25_00095, A0A7X5ZGI3)
  S-adenosyl 3-(methylsulfanyl)propylamine + putrescine = S-methyl-5'-thioadenosine + spermidine + H(+) [RHEA:12721]
